Pathway: Taurine and hypotaurine metabolism - Leisingera caerulea
KEGG pathway lcae00430
Organism: Leisingera caerulea (Prokaryotes > Bacteria > Alphaproteobacteria > Leisingera)
Genes are placed on KEGG's reference pathway by orthology. The organism may not use every step.
Class: Metabolism > Metabolism of other amino acids

Reactions:
Acetyl-CoA <=> Acetyl phosphate. Acetyl-CoA + Orthophosphate <=> CoA + Acetyl phosphate (R00230, EC 2.3.1.8). Catalysed by phosphate acetyltransferase: pta (K3721_02025).
Sulfoacetaldehyde => Acetyl phosphate + Sulfite. Sulfoacetaldehyde + Orthophosphate <=> Acetyl phosphate + Sulfite (R05651, EC 2.3.3.15). Catalysed by sulfoacetaldehyde acetyltransferase: xsc (K3721_02035).
Taurine => 5-L-Glutamyl-taurine. (5-L-Glutamyl)-peptide + Taurine <=> Peptide + 5-L-Glutamyl-taurine (R01687, EC 2.3.2.2). Catalysed by gamma-glutamyltranspeptidase / glutathione hydrolase: ggt (K3721_03950), K3721_16910.
Taurine + Pyruvate <=> Sulfoacetaldehyde + L-Alanine (R05652, EC 2.6.1.77). Catalysed by taurine-pyruvate aminotransferase: K3721_02060.
L-Alanine <=> Pyruvate. L-Alanine + NAD+ + H2O <=> Pyruvate + Ammonia + NADH + H+ (R00396, EC 1.4.1.1). Catalysed by alanine dehydrogenase: ald (K3721_02645).
